Organism: Durio zibethinus
Source: MapMan bin assignment (PLAZA 5.0)

Genes assigned to this bin (3):
- Duzib192G0163
- Duzib235G0834
- Duzib268G0460

MapMan bin: Chromatin organisation > post-translational histone modification > histone acetylation > histone acetyltransferase (HAC/HPCAT)
Identifier: 12.3.1.2
Parent bin: Chromatin organisation > post-translational histone modification > histone acetylation
